Aminoacyl-tRNA synthetases in Actinomadura graeca 32-07

Genome GCF_019175365.1 (Actinomycetota); 21 of 26 orthologous groups present.

- AlaS, Alanyl-tRNA synthetase (COG0013; EC 6.1.1.7): AGRA3207_RS03635 (WP_231333129.1, 889 aa), AGRA3207_RS08745 (WP_231334055.1, 875 aa)
  tRNA(Ala) + L-alanine + ATP = L-alanyl-tRNA(Ala) + AMP + diphosphate
- ArgS, Arginyl-tRNA synthetase (COG0018; EC 6.1.1.19): AGRA3207_RS27185 (WP_231329840.1, 581 aa)
  tRNA(Arg) + L-arginine + ATP = L-arginyl-tRNA(Arg) + AMP + diphosphate
- AspS, Aspartyl-tRNA synthetase (COG0173; EC 6.1.1.12): AGRA3207_RS03700 (WP_231333141.1, 595 aa)
  tRNA(Asp) + L-aspartate + ATP = L-aspartyl-tRNA(Asp) + AMP + diphosphate
- CysS, Cysteinyl-tRNA synthetase (COG0215; EC 6.1.1.16): AGRA3207_RS02585 (WP_231332940.1, 409 aa), AGRA3207_RS26580 (WP_231329734.1, 465 aa)
  tRNA(Cys) + L-cysteine + ATP = L-cysteinyl-tRNA(Cys) + AMP + diphosphate
- GatA, Asp-tRNAAsn/Glu-tRNAGln amidotransferase A subunit or related amidase (COG0154; EC 6.3.5.7): AGRA3207_RS05780 (WP_231333509.1, 467 aa), AGRA3207_RS09150 (WP_231334132.1, 471 aa), AGRA3207_RS09230 (WP_231334147.1, 489 aa), AGRA3207_RS11155 (WP_231334517.1, 477 aa), AGRA3207_RS11525 (WP_231334590.1, 452 aa), AGRA3207_RS18405 (WP_231335950.1, 460 aa), AGRA3207_RS20425 (WP_231328650.1, 469 aa), AGRA3207_RS28315 (WP_231330066.1, 431 aa), AGRA3207_RS31135 (WP_231336447.1, 498 aa), AGRA3207_RS31975 (WP_231330847.1, 470 aa), AGRA3207_RS35970 (WP_231331764.1, 502 aa), AGRA3207_RS36170 (WP_231331811.1, 482 aa)
  L-glutamyl-tRNA(Gln) + L-glutamine + ATP + H2O = L-glutaminyl-tRNA(Gln) + L-glutamate + ADP + phosphate + H(+)
- GatB, Asp-tRNAAsn/Glu-tRNAGln amidotransferase B subunit (COG0064): AGRA3207_RS31140 (WP_231336448.1, 494 aa)
- GatC, Asp-tRNAAsn/Glu-tRNAGln amidotransferase C subunit (COG0721): AGRA3207_RS31130 (WP_231330701.1, 99 aa)
- GRS1, Glycyl-tRNA synthetase (COG0423; EC 6.1.1.14): AGRA3207_RS32830 (WP_231330999.1, 462 aa)
  tRNA(Gly) + glycine + ATP = glycyl-tRNA(Gly) + AMP + diphosphate
- HisS, Histidyl-tRNA synthetase (COG0124; EC 6.1.1.21): AGRA3207_RS03695 (WP_231333140.1, 422 aa)
  tRNA(His) + L-histidine + ATP = L-histidyl-tRNA(His) + AMP + diphosphate + H(+)
- IleS, Isoleucyl-tRNA synthetase (COG0060; EC 6.1.1.5): AGRA3207_RS34655 (WP_231336488.1, 1046 aa)
  tRNA(Ile) + L-isoleucine + ATP = L-isoleucyl-tRNA(Ile) + AMP + diphosphate
- LeuS, Leucyl-tRNA synthetase (COG0495; EC 6.1.1.4): AGRA3207_RS08265 (WP_231333971.1, 822 aa)
  tRNA(Leu) + L-leucine + ATP = L-leucyl-tRNA(Leu) + AMP + diphosphate
- LysU, Lysyl-tRNA synthetase (class II) (COG1190; EC 6.1.1.6): AGRA3207_RS14190 (WP_231335095.1, 1095 aa), AGRA3207_RS23455 (WP_231336354.1, 484 aa)
  tRNA(Lys) + L-lysine + ATP = L-lysyl-tRNA(Lys) + AMP + diphosphate
- MetG, Methionyl-tRNA synthetase (COG0143; EC 6.1.1.10): AGRA3207_RS28385 (WP_231330084.1, 597 aa)
  tRNA(Met) + L-methionine + ATP = L-methionyl-tRNA(Met) + AMP + diphosphate
- PheS, Phenylalanyl-tRNA synthetase alpha subunit (COG0016; EC 6.1.1.20): AGRA3207_RS03565 (WP_231333118.1, 369 aa)
  tRNA(Phe) + L-phenylalanine + ATP = L-phenylalanyl-tRNA(Phe) + AMP + diphosphate + H(+)
- PheT, Phenylalanyl-tRNA synthetase beta subunit (COG0072; EC 6.1.1.20): AGRA3207_RS03560 (WP_231333117.1, 825 aa)
  tRNA(Phe) + L-phenylalanine + ATP = L-phenylalanyl-tRNA(Phe) + AMP + diphosphate + H(+)
- ProS, Prolyl-tRNA synthetase (COG0442; EC 6.1.1.15): AGRA3207_RS27295 (WP_231329860.1, 482 aa)
  tRNA(Pro) + L-proline + ATP = L-prolyl-tRNA(Pro) + AMP + diphosphate
- SerS, Seryl-tRNA synthetase (COG0172; EC 6.1.1.11): AGRA3207_RS20305 (WP_231328628.1, 419 aa)
  (1) tRNA(Ser) + L-serine + ATP = L-seryl-tRNA(Ser) + AMP + diphosphate + H(+). (2) tRNA(Sec) + L-serine + ATP = L-seryl-tRNA(Sec) + AMP + diphosphate + H(+)
- TrpS, Tryptophanyl-tRNA synthetase (COG0180; EC 6.1.1.2): AGRA3207_RS15500 (WP_231335329.1, 378 aa), AGRA3207_RS26430 (WP_231329709.1, 353 aa)
  tRNA(Trp) + L-tryptophan + ATP = L-tryptophyl-tRNA(Trp) + AMP + diphosphate + H(+)
- TyrS, Tyrosyl-tRNA synthetase (COG0162; EC 6.1.1.1): AGRA3207_RS03480 (WP_273700057.1, 425 aa)
  tRNA(Tyr) + L-tyrosine + ATP = L-tyrosyl-tRNA(Tyr) + AMP + diphosphate + H(+)
- ThrS, Threonyl-tRNA synthetase (COG0441; EC 6.1.1.3): AGRA3207_RS03830 (WP_231333163.1, 661 aa)
  tRNA(Thr) + L-threonine + ATP = L-threonyl-tRNA(Thr) + AMP + diphosphate + H(+)
- ValS, Valyl-tRNA synthetase (COG0525; EC 6.1.1.9): AGRA3207_RS07245 (WP_231333781.1, 847 aa), AGRA3207_RS08655 (WP_231334040.1, 880 aa)
  tRNA(Val) + L-valine + ATP = L-valyl-tRNA(Val) + AMP + diphosphate
Not found in this genome: AsnS (COG0017), GlyS (COG0751), GlyQ (COG0752), LysS (COG1384), SepRS (COG2024)
